16S rRNA modification in Silicimonas algicola KC90

Genome GCF_003970735.1 (Alphaproteobacteria); 12 of 16 orthologous groups present.

- RsmA, 16S rRNA A1518 and A1519 N6-dimethyltransferase RsmA/KsgA/DIM1 (COG0030; EC 2.1.1.182): EF888_RS11500 (WP_109758456.1, 278 aa)
- RsmB, 16S rRNA C967 or C1407 C5-methylase, RsmB/RsmF family (COG0144; EC 2.1.1.176): EF888_RS12240 (WP_109758322.1, 388 aa), EF888_RS19145 (WP_109760837.1, 419 aa)
- RsmC, 16S rRNA G1207 or 23S rRNA G1835 methylase RsmC/RlmG (COG2813; EC 2.1.1.172;EC 2.1.1.174): EF888_RS09105 (WP_109758698.1, 327 aa)
- RsmD, 16S rRNA G966 N2-methylase RsmD (COG0742; EC 2.1.1.171): EF888_RS16555 (WP_109759765.1, 186 aa)
- RsmE, 16S rRNA U1498 N3-methylase RsmE (COG1385; EC 2.1.1.193): EF888_RS00165 (WP_109759299.1, 240 aa)
- RsmG, 16S rRNA G527 N7-methylase RsmG (COG0357; EC 2.1.1.170): EF888_RS21225 (WP_109759203.1, 206 aa)
- RmsH, 16S rRNA C1402 N4-methylase RsmH (COG0275; EC 2.1.1.199): EF888_RS04025 (WP_109757561.1, 330 aa)
- RsmI, 16S rRNA C1402 (ribose-2'-O) methylase RsmI (COG0313; EC 2.1.1.198): EF888_RS03125 (WP_164721559.1, 286 aa)
- RimM, 16S rRNA maturation factor RimM (COG0806): EF888_RS02670 (WP_109757326.1, 168 aa)
- RsuA, 16S rRNA U516 or 23S rRNA U2605 pseudouridylate synthase RsuA (COG1187; EC 5.4.99.19): EF888_RS03720 (WP_109757512.1, 274 aa), EF888_RS06765 (WP_109760224.1, 179 aa)
- YbeY, 16S rRNA maturation RNase YbeY (COG0319): EF888_RS17580 (WP_109759561.1, 174 aa)
- RlmE, 16S rRNA U1369 methylase RlmE/FtsJ (COG0293): EF888_RS03650 (WP_109757499.1, 233 aa)
Not found in this genome: IMP4 (COG2136), Nop10 (COG2260), Tsr3 (COG2042), GAR1 (COG3277)
